Pathway: Selenocompound metabolism - Baumannia cicadellinicola Hc (Homalodisca coagulata)
KEGG pathway bci00450
Organism: Baumannia cicadellinicola Hc (Homalodisca coagulata) (Prokaryotes > Bacteria > other Gammaproteobacteria > Palibaumannia)
The steps and any description are KEGG's general ones. This genome's genes are matched to them by orthology.
Class: Metabolism > Metabolism of other amino acids

Reactions
* L-Selenocysteine => L-Alanine + Hydrogen selenide. L-Selenocysteine + Reduced acceptor <=> Hydrogen selenide + L-Alanine + Acceptor (R03599, EC 4.4.1.16). Catalysed by cysteine desulfurase / selenocysteine lyase: sufS (BCI_0462).
* Selenate => Adenylyl selenate. ATP + Selenate <=> Diphosphate + Adenylyl selenate (R04929, EC 2.7.7.4). Catalysed by sulfate adenylyltransferase subunit 1: cysN (BCI_0213); sulfate adenylyltransferase subunit 2: cysD (BCI_0214).
* L-Selenocysteine => L-Selenocystathionine. O-Phosphorylhomoserine + L-Selenocysteine <=> L-Selenocystathionine + Orthophosphate (R04944, EC 2.5.1.48). Catalysed by cystathionine gamma-synthase: metB (BCI_0163).
* L-Selenocystathionine => Selenohomocysteine. L-Selenocystathionine + H2O <=> Selenohomocysteine + Ammonia + Pyruvate (R04941, EC 4.4.1.13). Catalysed by cysteine-S-conjugate beta-lyase: metC (BCI_0540).
* Selenohomocysteine => L-Selenomethionine. Selenohomocysteine + 5-Methyltetrahydropteroyltri-L-glutamate <=> L-Selenomethionine + Tetrahydropteroyltri-L-glutamate (R09365, EC 2.1.1.14). Catalysed by 5-methyltetrahydropteroyltriglutamate--homocysteine methyltransferase: metE (BCI_0017).
* L-Selenomethionine => Selenomethionyl-tRNA(Met). ATP + L-Selenomethionine + tRNA(Met) <=> AMP + Diphosphate + Selenomethionyl-tRNA(Met) (R04773, EC 6.1.1.10). Catalysed by methionyl-tRNA synthetase: metG (BCI_0396).
* L-Selenocysteine => L-Selenocystathionine. O-Succinyl-L-homoserine + L-Selenocysteine <=> L-Selenocystathionine + Succinate (R04946, EC 2.5.1.48). Catalysed by cystathionine gamma-synthase: metB.
* Selenite => Hydrogen selenide. Hydrogen selenide + 3 NADP+ + 3 H2O <=> Selenite + 3 NADPH + 5 H+ (R03596, EC 1.8.1.9). Catalysed by thioredoxin reductase (NADPH): trxB (BCI_0321).
* Methylselenic acid => Methaneselenol. 2 NADPH + 2 H+ + Methylselenic acid <=> 2 NADP+ + 2 H2O + Methaneselenol (R09372, EC 1.8.1.9). Catalysed by thioredoxin reductase (NADPH): trxB.
